Valine, leucine and isoleucine biosynthesis - Carbonicoccus niuqiaonis
KEGG pathway cnu00290
Organism: Carbonicoccus niuqiaonis (Prokaryotes > Bacteria > Actinomycetota > Carbonicoccus)
The steps and any description are KEGG's general ones. This genome's genes are matched to them by orthology.
Only part of this genome's gene assignments is listed here.
Class: Metabolism > Amino acid metabolism

[Reactions]
- L-Threonine => 2-Oxobutanoate. L-Threonine <=> 2-Oxobutanoate + Ammonia (R00996, EC 4.3.1.19). Catalysed by threonine dehydratase: ilvA (ACQBAU_00210).
